Organism: Methanosarcina barkeri 3. Proteins placed by automatic annotation (unreviewed entries).

Member: pyruvate, water dikinase (EC 2.7.9.2). Genes: MSBR3_1126 (A0A0E3WWF3)
  pyruvate + ATP + H2O = phosphoenolpyruvate + AMP + phosphate + 2 H(+) [RHEA:11364]
Member: triose-phosphate isomerase (EC 5.3.1.1). Genes: tpiA (MSBR3_2374, A0A0E3SN28)
  D-glyceraldehyde 3-phosphate = dihydroxyacetone phosphate [RHEA:18585]

Pathway: gluconeogenesis (carbohydrate biosynthesis) in Methanosarcina barkeri 3.
